A KEGG organism pathway
Organism: Serratia marcescens WW4 (Prokaryotes > Bacteria > Enterobacteria > Serratia)
Derived from the reference map by orthology, which does not show that the pathway is active here.

## Reaction sequence 1
Step 1: L-Aspartate => Iminoaspartate. L-Aspartate + Oxygen <=> Iminoaspartate + Hydrogen peroxide (R00481, EC 1.4.3.16). Catalysed by L-aspartate oxidase: nadB (SMWW4_v1c37780). Alternatively: L-Aspartate + NAD+ <=> Iminoaspartate + NADH + H+ (R07410, EC 1.4.1.21). Catalysed by aspartate dehydrogenase: SMWW4_v1c40670. Alternatively: L-Aspartate + NADP+ <=> Iminoaspartate + NADPH + H+ (R07407, EC 1.4.1.21). Catalysed by aspartate dehydrogenase: SMWW4_v1c40670.
Step 2: Iminoaspartate => Quinolinate. Quinolinate + 2 H2O + Orthophosphate <=> Iminoaspartate + Glycerone phosphate (R04292, EC 2.5.1.72). Catalysed by quinolinate synthase: nadA (SMWW4_v1c12460).
Step 3: Quinolinate => Nicotinate D-ribonucleotide. Nicotinate D-ribonucleotide + Diphosphate + CO2 <=> Quinolinate + 5-Phospho-alpha-D-ribose 1-diphosphate (R03348, EC 2.4.2.19). Catalysed by nicotinate-nucleotide pyrophosphorylase (carboxylating): nadC (SMWW4_v1c07650).
Step 4: Nicotinate D-ribonucleotide <=> Deamino-NAD+. ATP + Nicotinate D-ribonucleotide <=> Diphosphate + Deamino-NAD+ (R03005, EC 2.7.7.1, 2.7.7.18). Catalysed by nicotinate-nucleotide adenylyltransferase: nadD (SMWW4_v1c11720); HTH-type transcriptional regulator, transcriptional repressor of NAD biosynthesis genes: nadR (SMWW4_v1c06590).
Step 5: Deamino-NAD+ => NAD+. ATP + Deamino-NAD+ + L-Glutamine + H2O <=> AMP + Diphosphate + NAD+ + L-Glutamate (R00257, EC 6.3.5.1). Catalysed by NAD+ synthase (glutamine-hydrolysing): SMWW4_v1c37510.

## Reaction sequence 2
Step 1: Nicotinate => 6-Hydroxynicotinate. Nicotinate + H2O + 2 Ferricytochrome <=> 6-Hydroxynicotinate + 2 Ferrocytochrome + 2 H+ (R09473, EC 1.17.2.1). Catalysed by nicotinate dehydrogenase subunit A: SMWW4_v1c23280, SMWW4_v1c24890; nicotinate dehydrogenase subunit B: SMWW4_v1c23290, SMWW4_v1c24880.
Step 2: 6-Hydroxynicotinate => 2,5-Dihydroxypyridine. 6-Hydroxynicotinate + NADH + Oxygen + H+ <=> 2,5-Dihydroxypyridine + NAD+ + CO2 + H2O (R08764, EC 1.14.13.114). Catalysed by 6-hydroxynicotinate 3-monooxygenase: SMWW4_v1c23250.
Step 3: 2,5-Dihydroxypyridine => N-Formylmaleamic acid. 2,5-Dihydroxypyridine + Oxygen <=> N-Formylmaleamic acid (R09125, EC 1.13.11.9). Catalysed by 2,5-dihydroxypyridine 5,6-dioxygenase: SMWW4_v1c23260.
Step 4: N-Formylmaleamic acid => Maleamate. N-Formylmaleamic acid + H2O <=> Maleamate + Formate (R09126, EC 3.5.1.106). Catalysed by N-formylmaleamate deformylase: SMWW4_v1c23240.
Step 5: Maleamate => Maleic acid. Maleic acid + Ammonia <=> Maleamate + H2O (R03540, EC 3.5.1.107). Catalysed by maleamate amidohydrolase: SMWW4_v1c23220.
Step 6: Maleic acid <=> Fumarate (R01087, EC 5.2.1.1). Catalysed by maleate isomerase: SMWW4_v1c23230.

## Further reactions
- Succinate semialdehyde => Succinate. Succinate semialdehyde + NAD+ + H2O <=> Succinate + NADH + H+ (R00713, EC 1.2.1.16). Catalysed by succinate-semialdehyde dehydrogenase / glutarate-semialdehyde dehydrogenase: SMWW4_v1c25190, SMWW4_v1c31150, SMWW4_v1c40540, SMWW4_v1c42690.
- Succinate semialdehyde => Succinate. Succinate semialdehyde + NADP+ + H2O <=> Succinate + NADPH + H+ (R00714, EC 1.2.1.16, 1.2.1.79). Catalysed by succinate-semialdehyde dehydrogenase / glutarate-semialdehyde dehydrogenase: SMWW4_v1c25190, SMWW4_v1c31150, SMWW4_v1c40540, SMWW4_v1c42690.
- Nicotinate D-ribonucleotide <=> Nicotinate. Nicotinate D-ribonucleotide + Diphosphate + ADP + Orthophosphate <=> Nicotinate + 5-Phospho-alpha-D-ribose 1-diphosphate + ATP + H2O + H+ (R01724, EC 6.3.4.21). Catalysed by nicotinate phosphoribosyltransferase: pncB (SMWW4_v1c17150).
- Nicotinate D-ribonucleotide => Nicotinate D-ribonucleoside. Nicotinate D-ribonucleotide + H2O <=> Nicotinate D-ribonucleoside + Orthophosphate (R03346, EC 3.1.3.5). Catalysed by 5'-nucleotidase: SMWW4_v1c04990; 5'-nucleotidase: nagD (SMWW4_v1c11920); 5'/3'-nucleotidase: surE (SMWW4_v1c08080); 5'-nucleotidase / UDP-sugar diphosphatase: ushA (SMWW4_v1c10860).
- Nicotinate D-ribonucleoside <=> Nicotinate. Nicotinate D-ribonucleoside + Orthophosphate <=> Nicotinate + alpha-D-Ribose 1-phosphate + H+ (R02295, EC 2.4.2.1). Catalysed by purine-nucleoside phosphorylase: xapA (SMWW4_v1c41880); purine-nucleoside phosphorylase: deoD (SMWW4_v1c06550).
- Deamino-NAD+ => Nicotinate D-ribonucleotide. Deamino-NAD+ + H2O <=> AMP + Nicotinate D-ribonucleotide (R03004, EC 3.6.1.22, 3.6.1.9). Catalysed by NAD+ diphosphatase: nudC (SMWW4_v1c02920); nucleoside triphosphate diphosphatase: mazG (SMWW4_v1c07790).
- Nicotinamide => Nicotinate. Nicotinamide + H2O <=> Nicotinate + Ammonia (R01268, EC 3.5.1.19). Catalysed by nicotinamidase/pyrazinamidase: pncA (SMWW4_v1c27370).
- NAD+ => Nicotinamide D-ribonucleotide. NAD+ + H2O <=> AMP + Nicotinamide D-ribonucleotide (R00103, EC 3.6.1.22, 3.6.1.9). Catalysed by NAD+ diphosphatase: nudC; nucleoside triphosphate diphosphatase: mazG.
- Nicotinamide D-ribonucleotide <=> NAD+. ATP + Nicotinamide D-ribonucleotide <=> Diphosphate + NAD+ (R00137, EC 2.7.7.1, 2.7.7.18). Catalysed by nicotinate-nucleotide adenylyltransferase: nadD; HTH-type transcriptional regulator, transcriptional repressor of NAD biosynthesis genes: nadR.
- NAD+ => NADP+. ATP + NAD+ <=> ADP + NADP+ (R00104, EC 2.7.1.23). Catalysed by NAD+ kinase: nadK (SMWW4_v1c37860).
- NAD+ <=> NADP+. NADPH + NAD+ <=> NADP+ + NADH (R00112, EC 1.6.1.1). Catalysed by NAD(P) transhydrogenase: sthA (SMWW4_v1c47040).
- NAD+ => Nicotinamide. NAD+ + Histone N6-acetyl-L-lysine + H2O <=> Nicotinamide + Histone-L-lysine + O-Acetyl-ADP-ribose + H+ (R10633, EC 2.3.1.286). Catalysed by NAD-dependent protein deacetylase/lipoamidase: cobB (SMWW4_v1c20240).
- NAD+ => Nicotinamide. NAD+ + Protein N6-acetyl-L-lysine + H2O <=> Nicotinamide + Protein lysine + O-Acetyl-ADP-ribose + H+ (R10634, EC 2.3.1.286). Catalysed by NAD-dependent protein deacetylase/lipoamidase: cobB.
- NAD+ <=> NADP+. NADPH + NAD+ + H+ <=> NADP+ + NADH + H+ (R13176, EC 7.1.1.1). Catalysed by proton-translocating NAD(P)+ transhydrogenase subunit alpha: pntA (SMWW4_v1c25660); proton-translocating NAD(P)+ transhydrogenase subunit beta: pntB (SMWW4_v1c25650).
- Nicotinamide D-ribonucleotide => Nicotinate D-ribonucleotide. Nicotinamide D-ribonucleotide + H2O <=> Nicotinate D-ribonucleotide + Ammonia (R02322, EC 3.5.1.42). Catalysed by nicotinamide-nucleotide amidase: SMWW4_v1c08240.
- Nicotinamide D-ribonucleotide => Nicotinamide-beta-riboside. Nicotinamide D-ribonucleotide + H2O <=> Nicotinamide-beta-riboside + Orthophosphate (R02323, EC 3.1.3.5). Catalysed by 5'-nucleotidase: SMWW4_v1c04990; 5'-nucleotidase: nagD; 5'/3'-nucleotidase: surE; 5'-nucleotidase / UDP-sugar diphosphatase: ushA.
- Nicotinamide-beta-riboside <=> Nicotinamide. Nicotinamide-beta-riboside + Orthophosphate <=> Nicotinamide + alpha-D-Ribose 1-phosphate (R02294, EC 2.4.2.1). Catalysed by purine-nucleoside phosphorylase: xapA; purine-nucleoside phosphorylase: deoD.
- Nicotinamide-beta-riboside => Nicotinamide D-ribonucleotide. ATP + Nicotinamide-beta-riboside <=> ADP + Nicotinamide D-ribonucleotide (R02324, EC 2.7.1.22). Catalysed by HTH-type transcriptional regulator, transcriptional repressor of NAD biosynthesis genes: nadR.

## Compounds on the reference map, across all species
NAD+; NADP+; Pyruvate; Succinate; L-Aspartate; Glycerone phosphate; Fumarate; Nicotinamide; Propanoate; Succinate semialdehyde; Nicotinate; 4-Aminobutanoate; Nicotinamide D-ribonucleotide; Nicotine; Deamino-NAD+; 2,3-Dimethylmaleate; 6-Hydroxynicotinate; (S)-6-Hydroxynicotine; 2,5-Dihydroxypyridine; Nicotinate D-ribonucleotide; 6-Hydroxypseudooxynicotine; Maleic acid; Maleamate; Methylitaconate; 1-Methylnicotinamide; 2-Methyleneglutarate; (R)-6-Hydroxynicotine; 2,6-Dihydroxypyridine; Nicotinamide-beta-riboside; 2,3,6-Trihydroxypyridine; (2R,3S)-2,3-Dimethylmalate; Quinolinate; 6-Oxo-1,4,5,6-tetrahydronicotinate; Nicotinurate; Iminoaspartate; Nicotinate D-ribonucleoside; N1-Methyl-2-pyridone-5-carboxamide; N1-Methyl-4-pyridone-5-carboxamide; 1-Methylpyrrolinium; 2,6-Dihydroxynicotinate; 2,6-Dihydroxypseudooxynicotine; 4-Methylaminobutyrate; 2,6-Dihydroxy-N-methylmyosmine; Blue pigment; 2-Formylglutarate; (R)-Nicotine; (S)-2-(Hydroxymethyl)glutarate; N-Formylmaleamic acid; 4-Oxo-1-(3-pyridyl)-1-butanone; 3-Succinoylpyridine; 6-Hydroxy-3-succinoylpyridine; Pseudooxynicotine; 3,3'-Bipyridine-2,2',5,5',6,6'-hexol; 5-(N-Methyl-4,5-dihydro-1H-pyrrol-2-yl)pyridin-2-ol; N-Methylmyosmine

Name of this pathway: Nicotinate and nicotinamide metabolism - Serratia marcescens WW4
KEGG pathway smw00760
Class: Metabolism > Metabolism of cofactors and vitamins

## Modules complete in this genome
- NAD biosynthesis, aspartate => quinolinate => NAD (M00115)
- Nicotinate degradation, nicotinate => fumarate (M00622)

## Related pathways
- Citrate cycle (TCA cycle); Alanine, aspartate and glutamate metabolism; Tryptophan metabolism; Pyruvate metabolism; C5-Branched dibasic acid metabolism
